Organism: Monilinia fructicola. Proteins placed by automatic annotation (unreviewed entries).

Other members. Genes: EYC84_005588 (A0A5M9K0U1), EYC84_006217 (A0A5M9K2N5)

Pathway: oxidative phosphorylation (energy metabolism) in Monilinia fructicola.
